Iron-sulfur cluster biosynthesis in Tepidibacter formicigenes DSM 15518

Class: Cofactor biosynthesis. Proteins placed by automatic annotation (unreviewed entries).

Member: cysteine desulfurase (EC 2.8.1.7). Genes: iscS (SAMN02744037_01511, A0A1M6PBW8)
  (sulfur carrier)-H + L-cysteine = (sulfur carrier)-SH + L-alanine [RHEA:43892]
